# Lysine biosynthesis - Monosiga brevicollis
KEGG pathway mbr00300
Organism: Monosiga brevicollis (Eukaryotes > Protists > other Opisthokonta > Choanoflagellates)
The steps and any description are KEGG's general ones. This genome's genes are matched to them by orthology.
Class: Metabolism > Amino acid metabolism

## Lysine biosynthesis, AAA pathway, 2-oxoglutarate => 2-aminoadipate => lysine (module M00030, partly present)
1. 2-Oxoglutarate + Acetyl-CoA => (R)-2-Hydroxybutane-1,2,4-tricarboxylate. Acetyl-CoA + H2O + 2-Oxoglutarate <=> (R)-2-Hydroxybutane-1,2,4-tricarboxylate + CoA (R00271, EC 2.3.3.14). Catalysed by homocitrate synthase: MONBRDRAFT_34312.
2. (R)-2-Hydroxybutane-1,2,4-tricarboxylate <=> (Z)-But-1-ene-1,2,4-tricarboxylate. Reaction R03444. No gene is listed for this step.
3. (Z)-But-1-ene-1,2,4-tricarboxylate <=> Homoisocitrate. Homoisocitrate <=> (Z)-But-1-ene-1,2,4-tricarboxylate + H2O (R04371, EC 4.2.1.36). Catalysed by homoaconitate hydratase: MONBRDRAFT_32374.
4. Homoisocitrate <=> 2-Oxoadipate. Reaction R01934. No gene is listed for this step.
5. 2-Oxoadipate <=> L-2-Aminoadipate. L-2-Aminoadipate + 2-Oxoglutarate <=> 2-Oxoadipate + L-Glutamate (R01939, EC 2.6.1.39). Catalysed by kynurenine/2-aminoadipate aminotransferase: MONBRDRAFT_33510.
6. L-2-Aminoadipate => L-2-Aminoadipate adenylate. Reaction R03098. No gene is listed for this step.
7. L-2-Aminoadipate adenylate => alpha-Aminoadipoyl-S-acyl enzyme. Reaction R04863. No gene is listed for this step.
8. alpha-Aminoadipoyl-S-acyl enzyme => L-2-Aminoadipate 6-semialdehyde. Reaction R04390. No gene is listed for this step.
9. L-2-Aminoadipate 6-semialdehyde <=> N6-(L-1,3-Dicarboxypropyl)-L-lysine. N6-(L-1,3-Dicarboxypropyl)-L-lysine + NADP+ + H2O <=> L-Glutamate + L-2-Aminoadipate 6-semialdehyde + NADPH + H+ (R02315, EC 1.5.1.10). Catalysed by saccharopine dehydrogenase (NADP+, L-glutamate forming): MONBRDRAFT_34020.
10. N6-(L-1,3-Dicarboxypropyl)-L-lysine <=> L-Lysine. N6-(L-1,3-Dicarboxypropyl)-L-lysine + NAD+ + H2O <=> L-Lysine + 2-Oxoglutarate + NADH + H+ (R00715, EC 1.5.1.7). Catalysed by saccharopine dehydrogenase (NAD+, L-lysine forming): MONBRDRAFT_32342.

## Further reactions
  L-Aspartate => 4-Phospho-L-aspartate. ATP + L-Aspartate <=> ADP + 4-Phospho-L-aspartate (R00480, EC 2.7.2.4). Catalysed by aspartate kinase: MONBRDRAFT_22547.
  4-Phospho-L-aspartate => L-Aspartate 4-semialdehyde. L-Aspartate 4-semialdehyde + Orthophosphate + NADP+ <=> 4-Phospho-L-aspartate + NADPH + H+ (R02291, EC 1.2.1.11). Catalysed by aspartate-semialdehyde dehydrogenase: MONBRDRAFT_33451.
